MapMan bin: Amino acid metabolism > aspartate group amino acid biosynthesis > aspartate-derived amino acids > isoleucine
Species: Lotus japonicus
Database: MapMan bin assignment (MapMan store resource 543)
Identifier: 4.2.2.8
Parent bin: Amino acid metabolism > aspartate group amino acid biosynthesis > aspartate-derived amino acids
Child terms with annotated genes: Amino acid metabolism > aspartate group amino acid biosynthesis > aspartate-derived amino acids > isoleucine > threonine reactive imine intermediate deaminase (RidA) (2); Amino acid metabolism > aspartate group amino acid biosynthesis > aspartate-derived amino acids > isoleucine > methionine gamma-lyase (1); Amino acid metabolism > aspartate group amino acid biosynthesis > aspartate-derived amino acids > isoleucine > acetolactate synthase complex (3); Amino acid metabolism > aspartate group amino acid biosynthesis > aspartate-derived amino acids > isoleucine > ketol-acid reductoisomerase (1); Amino acid metabolism > aspartate group amino acid biosynthesis > aspartate-derived amino acids > isoleucine > dihydroxy-acid dehydratase (1); Amino acid metabolism > aspartate group amino acid biosynthesis > aspartate-derived amino acids > isoleucine > valine/leucine/isoleucine aminotransferase (4)

Amino acid metabolism > aspartate group amino acid biosynthesis > aspartate-derived amino acids > isoleucine > threonine reactive imine intermediate deaminase (RidA) (2):
lotjagi1g1v0029100, lotjagi6g1v0160200

Amino acid metabolism > aspartate group amino acid biosynthesis > aspartate-derived amino acids > isoleucine > methionine gamma-lyase (1):
lotjagi5g1v0200300

Amino acid metabolism > aspartate group amino acid biosynthesis > aspartate-derived amino acids > isoleucine > acetolactate synthase complex (3):
- lotjagi1g1v0338500
- lotjagi4g1v0387300
- lotjagi6g1v0333700

Amino acid metabolism > aspartate group amino acid biosynthesis > aspartate-derived amino acids > isoleucine > ketol-acid reductoisomerase (1):
- lotjagi3g1v0247900

Amino acid metabolism > aspartate group amino acid biosynthesis > aspartate-derived amino acids > isoleucine > dihydroxy-acid dehydratase (1):
- lotjagi6g1v0297500

Amino acid metabolism > aspartate group amino acid biosynthesis > aspartate-derived amino acids > isoleucine > valine/leucine/isoleucine aminotransferase (4):
lotjagi1g1v0364300, lotjagi2g1v0412400, lotjagi1g1v0364500, lotjagi4g1v0044400
